EMBL GEMs Acidithiobacillus ferrivorans SS3: Lysine metabolism
Organism: Acidithiobacillus ferrivorans SS3
6 reactions and 3 genes.
The model file names no subsystems; reactions are grouped by the subsystem or pathway that their identifiers have in BiGG, VMH, KEGG or MetaCyc, so a group may be only a fragment of its pathway.

- L-Lysine + O2 → CO2 + H+ + H2O + 5-Aminopentanamide in the cytosol. Lysine oxygenase (EC 1.13.12.2), no gene assigned.
- H2O + 5-Aminopentanamide → 5-Aminopentanoate + Ammonia in the cytosol. APENTAMAH (EC 3.5.1.30), no gene assigned.
- 2-Oxoglutarate + 5-Aminopentanoate ⇌ L-Glutamate + 5-Oxopentanoate in the cytosol. 5-aminopentanoate:2-oxoglutarate aminotransferase (EC 2.6.1.48), no gene assigned.
- H2O + NAD+ + 5-Oxopentanoate → 2 H+ + NADH + Glutarate in the cytosol. Glutarate-semialdehyde:NAD+ oxidoreductase (EC 1.2.1.20), encoded by WP_009564993.1 or WP_014029060.1.
- ATP + CoA + Glutarate → ADP + Phosphate + Glutaryl-CoA in the cytosol. Glutaryl-CoA synthetase (EC 6.2.1.6), encoded by WP_014028101.1.
- FAD + H+ + Glutaryl-CoA → Crotonoyl-CoA + CO2 + FADH2 in the cytosol. Glutaryl-CoA dehydrogenase (citosol) (EC 1.3.99.7), no gene assigned.

Genes: WP_014028101.1, WP_009564993.1, WP_014029060.1